Chorismate biosynthesis in Pararhodospirillum photometricum DSM 122

Class: Metabolic intermediate biosynthesis. Proteins placed by automatic annotation (unreviewed entries).

Sub-pathway: chorismate from D-erythrose 4-phosphate and phosphoenolpyruvate
Step 3 of 7: 3-dehydroquinate dehydratase (EC 4.2.1.10). Genes: aroQ (RSPPHO_00974, H6SRS1)
  3-dehydroquinate = 3-dehydroshikimate + H2O [RHEA:21096]
Step 4 of 7: shikimate dehydrogenase (NADP(+)) (EC 1.1.1.25). Genes: aroE (RSPPHO_00924, H6SRM1)
  shikimate + NADP(+) = 3-dehydroshikimate + NADPH + H(+) [RHEA:17737]
Step 5 of 7: shikimate kinase (EC 2.7.1.71). Genes: aroK (RSPPHO_01375, H6SJ36)
  shikimate + ATP = 3-phosphoshikimate + ADP + H(+) [RHEA:13121]
Step 6 of 7: 3-phosphoshikimate 1-carboxyvinyltransferase (EC 2.5.1.19). Genes: aroA (RSPPHO_02193, H6SLF4)
  3-phosphoshikimate + phosphoenolpyruvate = 5-O-(1-carboxyvinyl)-3-phosphoshikimate + phosphate [RHEA:21256]
Step 7 of 7: chorismate synthase (EC 4.2.3.5). Genes: aroC (RSPPHO_00055, H6SIQ4)
  5-O-(1-carboxyvinyl)-3-phosphoshikimate = chorismate + phosphate [RHEA:21020]
